MapMan bin: RNA biosynthesis > RNA polymerase III-dependent transcription > TFIIIc transcription factor complex > component TFC4/Tau131
Species: Brachypodium distachyon
Database: MapMan bin assignment (PLAZA 5.0)
Identifier: 15.4.4.4
Parent bin: RNA biosynthesis > RNA polymerase III-dependent transcription > TFIIIc transcription factor complex

Genes assigned to this bin (1):
- LOC100831287 (general transcription factor 3C polypeptide 3)
